A KEGG organism pathway
Organism: Rhinolophus hipposideros (lesser horseshoe bat) (Eukaryotes > Animals > Mammals > Chiroptera)
The steps and any description are KEGG's general ones. This genome's genes are matched to them by orthology.
Only part of this genome's gene assignments is listed here.

Interactions and regulation (reference wiring, genes placed by orthology)
  NCBP1 binds UPF1.
  CLP1 binds PCF11.
  The complex of FIP1L1 + CPSF3 + CPSF2 + CPSF4 binds the complex of WDR33 + WDR82.
  SYMPK binds the complex of CSTF1 + CSTF2/CSTF2T + CSTF3.
  The complex of UPF1 + UPF2 binds GSPT1/GSPT2.
  GSPT1/GSPT2 binds PABPC1L group (PABPC1L, PABPC1L2B, PABPC5, PABPC4, PABPC1, PABPC4L, LOC308494405, LOC308505008).
  SMG1 binds PPP2CA group (PPP2CA, PPP2CB, PPP2R1A, PPP2R1B, PPP2R2B, PPP2R2C, PPP2R2D, PPP2R2A, PPP2R5A, PPP2R5D, PPP2R5C, PPP2R5E, PPP2R5B) and SMG7.
  SMG1 activates UPF1 by phosphorylation and binding.
  SMG7 binds UPF1.

Genes
  GSPT1 (308493827): peptide chain release factor subunit 3 [K03267]
  GSPT2 (308495435): peptide chain release factor subunit 3 [K03267]
  PPP2R1A (308490567): serine/threonine-protein phosphatase 2A regulatory subunit A [K03456]
  PPP2R1B (308503275): serine/threonine-protein phosphatase 2A regulatory subunit A [K03456]
  PPP2R2B (308491406): serine/threonine-protein phosphatase 2A regulatory subunit B [K04354]
  PPP2R2C (308500414): serine/threonine-protein phosphatase 2A regulatory subunit B [K04354]
  PPP2R2D (308507991): serine/threonine-protein phosphatase 2A regulatory subunit B [K04354]
  PPP2R2A (308509558): serine/threonine-protein phosphatase 2A regulatory subunit B [K04354]
  PPP2CA (308491468): serine/threonine-protein phosphatase 2A catalytic subunit [K04382; EC 3.1.3.16]
  PPP2CB (308497050): serine/threonine-protein phosphatase 2A catalytic subunit [K04382; EC 3.1.3.16]
  SYMPK (308489789): symplekin [K06100]
  SMG1 (308493437): serine/threonine-protein kinase SMG1 [K08873; EC 2.7.11.1]
  PPP2R5A (308487906): serine/threonine-protein phosphatase 2A regulatory subunit B' [K11584]
  PPP2R5D (308492522): serine/threonine-protein phosphatase 2A regulatory subunit B' [K11584]
  PPP2R5C (308497290): serine/threonine-protein phosphatase 2A regulatory subunit B' [K11584]
  PPP2R5E (308497983): serine/threonine-protein phosphatase 2A regulatory subunit B' [K11584]
  PPP2R5B (308504039): serine/threonine-protein phosphatase 2A regulatory subunit B' [K11584]
  DDX39B (308495531): ATP-dependent RNA helicase UAP56/SUB2 [K12812; EC 5.6.2.7]
  ACIN1 (308497299): apoptotic chromatin condensation inducer in the nucleus [K12875]
  RBM8A (308487053): RNA-binding protein 8A [K12876]
  MAGOH (308501094): protein mago nashi [K12877]
  ALYREF (308489224): THO complex subunit 4 [K12881]
  NCBP1 (308504945): nuclear cap-binding protein subunit 1 [K12882]
  EIF4A3 (308488224): ATP-dependent RNA helicase [K13025; EC 5.6.2.7]
  FUS (308493746): RNA-binding protein FUS [K13098]
  PABPC1L (308491312): polyadenylate-binding protein [K13126]
  LOC308494405 (308494405): polyadenylate-binding protein [K13126]
  PABPC1L2B (308494527): polyadenylate-binding protein [K13126]
  PABPC5 (308494894): polyadenylate-binding protein [K13126]
  PABPC4 (308500294): polyadenylate-binding protein [K13126]
  LOC308505008 (308505008): polyadenylate-binding protein [K13126]
  PABPC1 (308506673): polyadenylate-binding protein [K13126]
  PABPC4L (308508931): polyadenylate-binding protein [K13126]
  SRRM1 (308501282): serine/arginine repetitive matrix protein 1 [K13171]
  NXT1 (308491010): NTF2-related export protein 1/2 [K14285]
  NXT2 (308494711): NTF2-related export protein 1/2 [K14285]
  RNPS1 (308493683): RNA-binding protein with serine-rich domain 1 [K14325]
  UPF1 (308508716): regulator of nonsense transcripts 1 [K14326; EC 5.6.2.5, 5.6.2.3]
  UPF2 (308498502): regulator of nonsense transcripts 2 [K14327]
  PAPOLB (308491654): poly(A) polymerase [K14376; EC 2.7.7.19]
  PAPOLA (308498125): poly(A) polymerase [K14376; EC 2.7.7.19]
  PAPOLG (308506366): poly(A) polymerase [K14376; EC 2.7.7.19]
  PABPN1L (308489848): polyadenylate-binding protein 2 [K14396]
  LOC308498182 (308498182): polyadenylate-binding protein 2 [K14396]
  CLP1 (308504293): polyribonucleotide 5'-hydroxyl-kinase [K14399; EC 2.7.1.78]
  PCF11 (308503552): pre-mRNA cleavage complex 2 protein Pcf11 [K14400]
  CPSF2 (308498153): cleavage and polyadenylation specificity factor subunit 2 [K14402]
  CPSF3 (308506099): cleavage and polyadenylation specificity factor subunit 3 [K14403; EC 3.1.27.-]
  CPSF4 (308500008): cleavage and polyadenylation specificity factor subunit 4 [K14404]
  FIP1L1 (308497075): pre-mRNA 3'-end-processing factor FIP1 [K14405]
  CSTF1 (308491158): cleavage stimulation factor subunit 1 [K14406]
  CSTF2 (308494287): cleavage stimulation factor subunit 2 [K14407]
  CSTF2T (308507902): cleavage stimulation factor subunit 2 [K14407]
  CSTF3 (308504417): cleavage stimulation factor subunit 3 [K14408]
  SMG7 (308487913): protein SMG7 [K14409]
  WDR82 (308507215): COMPASS component SWD2 [K14962]
  WDR33 (308499073): polyadenylation factor subunit 2 [K15542]
  GLE1 (308504757): nucleoporin GLE1 [K18723]
  TARDBP (308500833): TAR DNA-binding protein 43 [K23600]

The pathway described above: mRNA surveillance pathway - Rhinolophus hipposideros (lesser horseshoe bat)
KEGG pathway rhii03015
Class: Genetic Information Processing > Translation
